Ectoine biosynthesis in Albimonas donghaensis

Class: Amine and polyamine biosynthesis. Proteins placed by automatic annotation (unreviewed entries).

Sub-pathway: L-ectoine from L-aspartate 4-semialdehyde
Step 1 of 3: diaminobutyrate--2-oxoglutarate transaminase (EC 2.6.1.76). Genes: SAMN05444336_1011161 (A0A1H2TYW6)
  L-2,4-diaminobutanoate + 2-oxoglutarate = L-aspartate 4-semialdehyde + L-glutamate [RHEA:11160]
Step 2 of 3: diaminobutyrate acetyltransferase (EC 2.3.1.178). Genes: ectA (SAMN05444336_1011160, A0A1H2TYS5)
  L-2,4-diaminobutanoate + acetyl-CoA = (2S)-4-acetamido-2-aminobutanoate + CoA + H(+) [RHEA:16901]
Step 3 of 3: ectoine synthase (EC 4.2.1.108). Genes: ectC (SAMN05444336_1011162, A0A1H2TYZ7)
  (2S)-4-acetamido-2-aminobutanoate = L-ectoine + H2O [RHEA:17281]
